Organism: Occultella kanbiaonis HY044, genome GCF_009708215.1 (Actinomycetota); 6 of 8 orthologous groups of one pathway present.

- PdxB, 4-phosphoerythronate dehydrogenase (COG1052; EC 1.1.1.290): GKS42_RS02480 (WP_154792405.1, 326 aa)
- dxs, Deoxyxylulose-5-phosphate synthase (COG1154; EC 2.2.1.7): GKS42_RS13660 (WP_154794322.1, 636 aa)
- pdxA, 4-hydroxy-L-threonine phosphate dehydrogenase PdxA (COG1995; EC 1.1.1.262): GKS42_RS03380 (WP_154792566.1, 342 aa)
- pdxH, Pyridoxine/pyridoxamine 5'-phosphate oxidase (COG0259; EC 1.4.3.5): GKS42_RS04420 (WP_154792747.1, 203 aa), GKS42_RS23980 (WP_168217971.1, 230 aa)
- SNZ1, Pyridoxal 5'-phosphate synthase subunit PdxS (COG0214; EC 4.3.3.6): GKS42_RS13395 (WP_154794276.1, 309 aa)
- SNZ2, Pyridoxal 5'-phosphate synthase subunit PdxT (glutamine amidotransferase) (COG0311; EC 4.3.3.6): GKS42_RS13385 (WP_154794274.1, 225 aa)
Not found in this genome: pdxJ (COG0854), pdxK (COG2240)

Pathway or system: Pyridoxal phosphate biosynthesis.
